Lipopolysaccharide biosynthesis in Desulfatibacillum alkenivorans (strain AK-01)
Subsystem of Path2Models BMID000000140925, a genome-scale metabolic model of Desulfatibacillum alkenivorans (strain AK-01). It holds 19 reactions and 25 genes.
The model assigns no subsystems; reactions are grouped by the KEGG pathway of their KEGG reaction, so a group may be only a fragment of its pathway. Arrows are two-way because the pipeline did not curate directions.

reaction | equation | compartment | EC | gene rule | PMID
MNXR4759_i: D-glycero-beta-D-manno-heptose-7-phosphate aldose-ketose-isomerase | sedoheptulose 7-phosphate(2-) ⇌ D-glycero-beta-D-manno-heptose 7-phosphate | intracellular | 5.3.1.28 | Dalk_1695 or Dalk_4349 | -
MNXR2785_i: ATP:D-glycero-beta-D-manno-heptose 7-phosphate 1-phosphotransferase | H(+) + D-glycero-beta-D-manno-heptose 1,7-bisphosphate + ADP ⇌ D-glycero-beta-D-manno-heptose 7-phosphate + ATP | intracellular | 2.7.1.167 | Dalk_2824 | -
MNXR2786_i: D-glycero-beta-D-manno-heptose 1,7-bisphosphate 7-phosphohydrolase | D-glycero-beta-D-manno-heptose 1,7-bisphosphate + H2O ⇌ D-glycero-beta-D-manno-heptose 1-phosphate + phosphate | intracellular | 3.1.3.82 | Dalk_2876 | -
MNXR55602_i: ATP:D-glycero-beta-D-manno-heptose 1-phosphate adenylyltransferase | H(+) + D-glycero-beta-D-manno-heptose 1-phosphate + ATP ⇌ diphosphate(3-) + ADP-D-glycero-D-manno-heptose(2-) | intracellular | 2.7.7.70 | Dalk_2824 | -
MNXR3174_i: CTP:3-deoxy-D-manno-octulosonate cytidylyltransferase | H(+) + diphosphate(3-) + CMP-3-deoxy-D-manno-octulosonate ⇌ CTP(3-) + 3-deoxy-D-manno-octulosonate | intracellular | 2.7.7.38 | Dalk_0115 or MetaCyc_GHP2_115_MONOMER | -
MNXR3175_i: 3-Deoxy-D-manno-octulosonate-8-phosphate 8-phosphohydrolase | phosphate + 3-deoxy-D-manno-octulosonate ⇌ 8-phosphonato-3-deoxy-D-manno-oct-2-ulosonate(3-) + H2O | intracellular | 3.1.3.45 | Dalk_1365 or MetaCyc_GHP2_1375_MONOMER | -
MNXR3176_i: phosphoenolpyruvate:D-arabinose-5-phosphate C-(1-carboxyvinyl)transferase (phosphate-hydrolysing, 2-carboxy-2-oxoethyl-forming) | D-arabinose 5-phosphate + H2O + phosphoenolpyruvate ⇌ 8-phosphonato-3-deoxy-D-manno-oct-2-ulosonate(3-) + phosphate | intracellular | 2.5.1.55, 4.1.2.16 | Dalk_1366 or MetaCyc_GHP2_1376_MONOMER | -
MNXR37169_i: R05146 | (KDO)2-(lauroyl)-lipid IVA + holo-[acyl-carrier protein] ⇌ a dodecanoyl-[acp] + (KDO)2-lipid IVA | intracellular | 2.3.1.- | Dalk_0360 | -
MNXR3620_i: CMP-3-deoxy-D-manno-oct-2-ulosonate:(KDO)-lipid IVA 3-deoxy-D-manno-oct-2-ulosonate transferase | H(+) + CMP + (KDO)2-lipid IVA ⇌ (KDO)-lipid IVA + CMP-3-deoxy-D-manno-octulosonate | intracellular | 2.4.99.13 | Dalk_0350 or Dalk_3702 or MetaCyc_GHP2_352_MONOMER | -
MNXR3619_i: CMP-3-deoxy-D-manno-oct-2-ulosonate:lipid IVA 3-deoxy-D-manno-oct-2-ulosonate transferase | H(+) + (KDO)-lipid IVA + CMP ⇌ lipid IVA(4-) + CMP-3-deoxy-D-manno-octulosonate | intracellular | 2.4.99.12 | Dalk_0350 or Dalk_3702 or MetaCyc_GHP2_352_MONOMER or MetaCyc_GHP2_3751_MONOMER | -
MNXR5010_i: ATP:2,3,2',3'-tetrakis(3-hydroxytetradecanoyl)-D-glucosaminyl-beta-D-1,6-glucosaminyl-alpha-phosphate 4-O'-phosphotransferase | H(+) + lipid IVA(4-) + ADP ⇌ lipid A disaccharide + ATP | intracellular | 2.7.1.130 | Dalk_0351 or MetaCyc_GHP2_353_MONOMER | -
MNXR55674_i: UDP-2,3-bis(3-hydroxytetradecanoyl)glucosamine:2,3-bis-(3-hydroxytetradecanoyl)-alpha-D-glucosaminyl-1-phosphate 2,3-bis(3-hydroxytetradecanoyl)-glucosaminyltransferase | H(+) + lipid A disaccharide + UDP ⇌ UDP-2,3-bis(3-hydroxytetradecanoyl)-D-glucosamine(2-) + lipid X(2-) | intracellular | 2.4.1.182 | Dalk_1794 or MetaCyc_GHP2_1810_MONOMER | -
MNXR5314_i: UDP-2,3-bis[(3R)-3-hydroxymyristoyl]-alpha-D-glucosamine 2,3-bis[(3R)-3-hydroxymyristoyl]-beta-D-glucosaminyl 1-phosphate phosphohydrolase | 2 H(+) + lipid X(2-) + UMP(2-) ⇌ UDP-2,3-bis(3-hydroxytetradecanoyl)-D-glucosamine(2-) + H2O | intracellular | 3.6.1.54 | - | -
MNXR36061_i: (3R)-3-hydroxymyristoyl-[acyl-carrier protein]:UDP-3-O-[(3R)-3-hydroxymyristoyl]-alpha-D-glucosamine N-acetyltransferase | UDP-2,3-bis(3-hydroxytetradecanoyl)-D-glucosamine(2-) + holo-[acyl-carrier protein] ⇌ (3R)-3-Hydroxytetradecanoyl-[acyl-carrier protein] + UDP-3-O-[(3R)-3-hydroxytetradecanoyl]-D-glucosamine(1-) | intracellular | 2.3.1.191 | Dalk_1789 | -
MNXR36064_i: (R)-3-Hydroxytetradecanoly-[acyl-carrier-protein]:UDP-N-acetyl-glucosamine 3-O-(3-hydroxytetradecanoyl)transferase | UDP-3-O-[(3R)-3-hydroxytetradecanoyl]-N-acetyl-alpha-D-glucosamine + holo-[acyl-carrier protein] ⇌ (3R)-3-Hydroxytetradecanoyl-[acyl-carrier protein] + UDP-N-acetyl-alpha-D-glucosamine(2-) | intracellular | 2.3.1.129 | Dalk_1791 | -
MNXR56025_i: UDP-3-O-[(3R)-3-hydroxymyristoyl]-N-acetylglucosamine amidohydrolase | H2O + UDP-3-O-[(3R)-3-hydroxytetradecanoyl]-N-acetyl-alpha-D-glucosamine ⇌ UDP-3-O-[(3R)-3-hydroxytetradecanoyl]-D-glucosamine(1-) + acetate | intracellular | 3.5.1.108 | Dalk_5280 or MetaCyc_GHP2_5346_MONOMER | -
MNXR9090_i: ATP:D-glycero-alpha-D-manno-heptose 7-phosphate 1-phosphotransferase | H(+) + D-glycero-alpha-D-manno-heptose 1,7-bisphosphate + ADP ⇌ ATP + D-glycero-alpha-D-manno-heptose 7-phosphate | intracellular | 2.7.1.168 | Dalk_0045 or Dalk_1697 | -
MNXR19003_i: D-glycero-alpha-D-manno-heptose 7-phosphate aldose-ketose-isomerase | sedoheptulose 7-phosphate(2-) ⇌ D-glycero-alpha-D-manno-heptose 7-phosphate | intracellular | 5.3.1.28 | Dalk_1695 or Dalk_4349 | -
MNXR9056_i: D-glycero-alpha-D-manno-heptose 1,7-bisphosphate 7-phosphohydrolase | H2O + D-glycero-alpha-D-manno-heptose 1,7-bisphosphate ⇌ D-glycero-alpha-D-manno-heptose 1-phosphate + phosphate | intracellular | 3.1.3.83 | Dalk_2876 | -

Genes: Dalk_0115, MetaCyc_GHP2_115_MONOMER, Dalk_1365, MetaCyc_GHP2_1375_MONOMER, Dalk_0351, MetaCyc_GHP2_353_MONOMER, Dalk_1794, MetaCyc_GHP2_1810_MONOMER, Dalk_1695, Dalk_4349, Dalk_2876, Dalk_2824, Dalk_0360, Dalk_0350, Dalk_3702, MetaCyc_GHP2_352_MONOMER, MetaCyc_GHP2_3751_MONOMER, Dalk_1366, MetaCyc_GHP2_1376_MONOMER, Dalk_1789, Dalk_5280, MetaCyc_GHP2_5346_MONOMER, Dalk_1791, Dalk_0045, Dalk_1697